Glyoxylate cycle in Wenxinia marina DSM 24838

Class: Carbohydrate metabolism. Proteins placed by automatic annotation (unreviewed entries).

Sub-pathway: (S)-malate from isocitrate
Step 2 of 2: malate synthase (EC 2.3.3.9). Genes: glcB (Wenmar_02832, A0A0D0PAQ7)
  glyoxylate + acetyl-CoA + H2O = (S)-malate + CoA + H(+) [RHEA:18181]
